Purine metabolism in Candidatus Desulforudis audaxviator MP104C
Subsystem of KBase model GCF_000018425.1, a genome-scale metabolic model of Candidatus Desulforudis audaxviator MP104C. It holds 30 reactions and 21 genes.
The model file names no subsystems; reactions are grouped by the subsystem or pathway that their identifiers have in BiGG, VMH, KEGG or MetaCyc, so a group may be only a fragment of its pathway.

- PRPP + HYXN -> PPi + H+ + IMP in the cytosol. IMP:diphosphate phospho-D-ribosyltransferase (EC 2.4.2.8), encoded by DAUD_RS08310.
- GTP + L-Aspartate + IMP -> Phosphate + GDP + 2 H+ + Adenylosuccinate in the cytosol. IMP:L-aspartate ligase (GDP-forming) (EC 6.3.4.4), encoded by DAUD_RS11205.
- Adenylosuccinate <-> AMP + Fumarate in the cytosol. N6-(1,2-dicarboxyethyl)AMP AMP-lyase (fumarate-forming) (EC 4.3.2.2), encoded by DAUD_RS08300.
- SAICAR <-> H+ + Fumarate + AICAR in the cytosol. 1-(5'-Phosphoribosyl)-5-amino-4-(N-succinocarboxamide)-imidazole AMP-lyase (EC 4.3.2.2), encoded by DAUD_RS08300.
- 10-Formyltetrahydrofolate + AICAR <-> Tetrahydrofolate + FAICAR in the cytosol. 10-Formyltetrahydrofolate:5'-phosphoribosyl-5-amino-4-imidazolecarboxamide formyltransferase (EC 2.1.2.3), encoded by DAUD_RS08275.
- 10-Formyltetrahydrofolate + GAR <-> H+ + Tetrahydrofolate + N-Formyl-GAR in the cytosol. 10-Formyltetrahydrofolate:5'-phosphoribosylglycinamide formyltransferase (EC 2.1.2.2), encoded by DAUD_RS08280.
- H2O + ATP + L-Glutamine + N-Formyl-GAR -> ADP + Phosphate + L-Glutamate + H+ + 5'-Phosphoribosylformylglycinamidine in the cytosol. 5'-Phosphoribosylformylglycinamide:L-glutamine amido-ligase (ADP-forming) (EC 6.3.5.3), encoded by DAUD_RS05900 and DAUD_RS05905.
- ATP + 5'-Phosphoribosylformylglycinamidine <-> ADP + Phosphate + H+ + AIR in the cytosol. 2-(Formamido)-N1-(5-phosphoribosyl)acetamidine cyclo-ligase (ADP-forming) (EC 6.3.3.1), encoded by DAUD_RS08285.
- H2O + IMP <-> FAICAR in the cytosol. IMP 1,2-hydrolase (decyclizing) (EC 2.1.2.3, 3.5.4.10), encoded by DAUD_RS08275.
- H2O + NAD + IMP <-> NADH + H+ + XMP in the cytosol. IMP:NAD+ oxidoreductase (EC 1.1.1.205), encoded by DAUD_RS05390.
- H2O + ATP + L-Glutamine + XMP -> PPi + AMP + L-Glutamate + 3 H+ + GMP in the cytosol. Xanthosine-5'-phosphate:L-glutamine amido-ligase (AMP-forming) (EC 6.3.5.2), no gene assigned.
- ATP + H+ + GMP -> ADP + GDP in the cytosol. ATP:GMP phosphotransferase (EC 2.7.4.8), no gene assigned.
- ATP + AMP + H+ <-> 2 ADP in the cytosol. ATP:AMP phosphotransferase (EC 2.7.4.3), encoded by DAUD_RS05605.
- H+ + 5'-Phosphoribosyl-4-carboxy-5-aminoimidazole -> CO2 + AIR in the cytosol. 1-(5-Phospho-D-ribosyl)-5-amino-4-imidazolecarboxylate carboxy-lyase (EC 4.1.1.21), encoded by DAUD_RS09980 or DAUD_RS09980.
- GTP + trdrd -> H2O + dGTP + trdox in the cytosol. 2'-Deoxyguanosine 5'-triphosphate:oxydized-thioredoxin 2'-oxidoreductase (EC 1.17.4.2), encoded by DAUD_RS10120.
- ATP + dGDP <-> ADP + dGTP in the cytosol. ATP:dGDP phosphotransferase (EC 2.7.4.6), encoded by DAUD_RS00480.
- 5-Hydroxy-2-oxo-4-ureido-2,5-dihydro-1H-imidazole-5-carboxylate -> CO2 + (R)-Allantoin in the cytosol. rxn04457, no gene assigned.
- H2O + L-Glutamine + PRPP -> PPi + L-Glutamate + H+ + 5-Phosphoribosylamine in the cytosol. 5-phosphoribosylamine:diphosphate phospho-alpha-D-ribosyltransferase (glutamate-amidating) (EC 2.4.2.14), encoded by DAUD_RS08290.
- ATP + Glycine + 5-Phosphoribosylamine -> ADP + Phosphate + H+ + GAR in the cytosol. 5-Phospho-D-ribosylamine:glycine ligase (ADP-forming) (EC 6.3.4.13), encoded by DAUD_RS08270.
- ATP + GDP <-> ADP + GTP in the cytosol. ATP:GDP phosphotransferase (EC 2.7.4.6), encoded by DAUD_RS00480.
- PRPP + Guanine -> PPi + H+ + GMP in the cytosol. GMP:diphosphate 5-phospho-alpha-D-ribosyltransferase (EC 2.4.2.22, 2.4.2.7, 2.4.2.8), encoded by DAUD_RS08310.
- ATP + L-Aspartate + 5'-Phosphoribosyl-4-carboxy-5-aminoimidazole -> ADP + Phosphate + H+ + SAICAR in the cytosol. 1-(5-Phosphoribosyl)-5-amino-4-carboxyimidazole:L-aspartate ligase (ADP-forming) (EC 6.3.2.6), encoded by DAUD_RS08295.
- PRPP + XAN -> PPi + H+ + XMP in the cytosol. XMP:pyrophosphate phosphoribosyltransferase (EC 2.4.2.22, 2.4.2.8), encoded by DAUD_RS08310.
- ATP + IDP <-> ADP + ITP in the cytosol. ATP:IDP phosphotransferase (EC 2.7.4.6), encoded by DAUD_RS00480.
- H2O + ADPribose -> AMP + 2 H+ + ribose-5-phosphate in the cytosol. ADPribose ribophosphohydrolase (EC 3.6.1.-, 3.6.1.13, 3.6.1.21), encoded by DAUD_RS06695.
- ATP + Sulfate <-> PPi + APS in the cytosol. ATP:sulfate adenylyltransferase (EC 2.7.7.4), encoded by (DAUD_RS05420 and DAUD_RS05435) or DAUD_RS08615.
- ATP + GTP <-> AMP + 2 H+ + Guanosine 5'-triphosphate,3'-diphosphate in the cytosol. ATP:GTP 3'-diphosphotransferase (EC 2.7.6.5), encoded by DAUD_RS04550.
- ATP + H+ + dAMP <-> ADP + dADP in the cytosol. ATP:dAMP phosphotransferase (EC 2.7.4.11, 2.7.4.3), encoded by DAUD_RS05605.
- ATP + dADP <-> ADP + dATP in the cytosol. ATP:dADP phosphotransferase (EC 2.7.4.6), encoded by DAUD_RS00480.
- ATP + trdrd -> H2O + dATP + trdox in the cytosol. 2'-Deoxyadenosine 5'-triphosphate:oxydized-thioredoxin 2'-oxidoreductase (EC 1.17.4.2), encoded by DAUD_RS10120.

Genes: DAUD_RS08310, DAUD_RS08300, DAUD_RS05605, DAUD_RS09980, DAUD_RS10120, DAUD_RS08290, DAUD_RS00480, DAUD_RS11205, DAUD_RS08295, DAUD_RS08275, DAUD_RS06695, DAUD_RS08270, DAUD_RS05420, DAUD_RS05435, DAUD_RS08615, DAUD_RS04550, DAUD_RS08285, DAUD_RS05390, DAUD_RS05900, DAUD_RS05905, DAUD_RS08280